Organism: Methylobacterium oryzae CBMB20. Proteins placed by automatic annotation (unreviewed entries).

Member: apolipoprotein N-acyltransferase (EC 2.3.1.269). Genes: lnt (MOC_0800, A0A089NPT1)
  N-terminal S-1,2-diacyl-sn-glyceryl-L-cysteinyl-[lipoprotein] + a glycerophospholipid = N-acyl-S-1,2-diacyl-sn-glyceryl-L-cysteinyl-[lipoprotein] + a 2-acyl-sn-glycero-3-phospholipid + H(+) [RHEA:48228]

Pathway: lipoprotein biosynthesis (N-acyl transfer) (protein modification) in Methylobacterium oryzae CBMB20.
